MapMan bin: Multi-process regulation > G-protein-dependent signalling
Species: Physcomitrium patens
Database: MapMan bin assignment (PLAZA 5.0)
Identifier: 27.9
Parent bin: Multi-process regulation
Child terms with annotated genes: Multi-process regulation > G-protein-dependent signalling > G-protein coupled receptor (GPCR) (2); Multi-process regulation > G-protein-dependent signalling > heterotrimeric G-protein complex (5)

Multi-process regulation > G-protein-dependent signalling > G-protein coupled receptor (GPCR) (2):
- LOC112292507 (G protein-coupled receptor 1)
- LOC112286585 (G protein-coupled receptor 1)

Multi-process regulation > G-protein-dependent signalling > heterotrimeric G-protein complex (5):
LOC112276045, LOC112278789, LOC112283360, LOC112288725, Pp3c1_35990
